Amino acid metabolism > biosynthesis > shikimate family > shikimate pathway > 3-dehydroquinate synthase
Brassica rapa, MapMan bin assignment (PLAZA 5.0)

Identifier: 4.1.5.1.2
Parent bin: Amino acid metabolism > biosynthesis > shikimate family > shikimate pathway

Genes assigned to this bin (1):
- BraA09t36659Z
